Pathway: Riboflavin metabolism - Metamycoplasma phocicerebrale
KEGG pathway mphc00740
Organism: Metamycoplasma phocicerebrale (Prokaryotes > Bacteria > Mycoplasmatota > Metamycoplasma)
Derived from the reference map by orthology, which does not show that the pathway is active here.
Class: Metabolism > Metabolism of cofactors and vitamins

Reactions
* 5-Amino-6-(5'-phospho-D-ribitylamino)uracil => 5-Amino-6-(1-D-ribitylamino)uracil. 5-Amino-6-(5'-phospho-D-ribitylamino)uracil + H2O <=> 5-Amino-6-(1-D-ribitylamino)uracil + Orthophosphate (R07280, EC 3.1.3.104). Catalysed by 5-amino-6-(5-phospho-D-ribitylamino)uracil phosphatase: DMC14_000465.
* Riboflavin => FMN. ATP + Riboflavin <=> ADP + FMN (R00549, EC 2.7.1.26). Catalysed by riboflavin kinase / FMN adenylyltransferase: DMC14_002020.
* FMN => FAD. ATP + FMN <=> Diphosphate + FAD (R00161, EC 2.7.7.2). Catalysed by riboflavin kinase / FMN adenylyltransferase: DMC14_002020.
